# Topbp1
Organism: Rattus norvegicus (translated from human by orthology)
Identifier: A0A8I6GFZ6

Regulation collected from pathway and interaction resources:
A6HYV6 activates Topbp1 [BioGRID, DIP, HINT, HPRD, Lit-BM-17, SIGNOR, SPIKE, Wang; PMID 12941802, 17575048, 20724438, 22925454, 11395493, 17006541, 20545769, 26088138, 30295604, 18594563]
A6J4J4 activates Topbp1 [HPRD, HPRD-phos, PhosphoPoint, PhosphoSite, SPIKE, Wang, iPTMnet, phosphoELM; PMID 11756551, 18077418, 17446169, 17525332, 19279141]
A6KLA6 activates Topbp1 [HINT, SIGNOR; PMID 33010150, 33952527, 33961781, 33511404]
Akt1 (RAC-alpha serine/threonine-protein kinase) activates Topbp1 [HPRD, PhosphoSite, SPIKE, iPTMnet; PMID 17006541, 17913746, 24081328]
Brip1 activates Topbp1 [HINT, SPIKE; PMID 20159562, 21127055, 30295604]
A6JZA6 activates Topbp1 [SIGNOR; PMID 21615992]
A6KJS9 activates Topbp1 [SIGNOR, Wang; PMID 18594563]
Atr activates Topbp1 [SPIKE, Wang; PMID 18077418]
Atrip activates Topbp1 [SPIKE, Wang; PMID 18769153]
Bmpr2 acts on Topbp1 [HPRD, PhosphoPoint; PMID 15188402]
Egr1 activates Topbp1 [SPIKE; PMID 16831524]
Fancm activates Topbp1 [SIGNOR; PMID 20372056]
Parp1 (Poly [ADP-ribose] polymerase 1) acts on Topbp1 [SPIKE; PMID 17340632]
Ubr5 inhibits Topbp1 [HPRD, Lit-BM-17, SIGNOR; PMID 11714696]
Signalling regulators without a cited paper, each acts on Topbp1: Cdk2 [HPRD, PhosphoSite, iPTMnet, phosphoELM]
Signalling regulators without a cited paper, each inhibits Topbp1: Ywhaz [Wang]
E2f4 represses transcription of Topbp1 [DoRothEA-A, HTRIdb, PAZAR, ReMap, TRRUST, DoRothEA confidence A; PMID 15195143, 17531812]
A0A0G2JSI8 regulates transcription of Topbp1 [HTRIdb; PMID 20610535]
Egr1 induces transcription of Topbp1 [ExTRI, NTNU.Curated; PMID 16831524]
Binding partners, no direction known: A6JL80 [SPIKE; PMID 18369654]; Clstn1 [HPRD, SPIKE; PMID 12421765, 17145710]; Mdc1 [BioGRID, HINT; PMID 23891287, 21482717]; Pole [DIP, HPRD; PMID 11395493]; Tbc1d4 [HPRD, SPIKE; PMID 12421765, 17145710]; Ticrr [HINT, Lit-BM-17; PMID 21700459, 23696651, 30295604]; Topbp1 [DOMINO, HINT, HPRD; PMID 17006541, 12773567, 20724438, 23891287, 24081328, 31135337]; Tp53bp1 [HINT, SPIKE; PMID 31135337, 15897014]; Zbtb17 [HINT, HPRD, Lit-BM-17; PMID 12408820, 18923429, 17006541]